Organism: Lupinus albus
Source: MapMan bin assignment (PLAZA 5.0)

Genes assigned to this bin (1):
- Lalb_Chr16g0383661

MapMan bin: Vesicle trafficking > post-Golgi trafficking > vesicle tethering > TRAPP-II complex-specific components > component TRAPPC13
Identifier: 22.3.4.6.4
Parent bin: Vesicle trafficking > post-Golgi trafficking > vesicle tethering > TRAPP-II complex-specific components
